Phosphate and sulfur in Streptomyces pathocidini NRRL B 24287
Subsystem of EMBL GEMs Streptomyces pathocidini NRRL B 24287, a genome-scale metabolic model of Streptomyces pathocidini NRRL B 24287. It holds 7 reactions and 1 gene.
The model file names no subsystems; reactions are grouped by the subsystem or pathway that their identifiers have in BiGG, VMH, KEGG or MetaCyc, so a group may be only a fragment of its pathway.

1. FMN dependent monooxygenase  ethanesulfonate (FDMO1)
   O2 + Ethanesulfonate + Flavin mononucleotide reduced => Acetaldehyde + FMN + H+ + H2O + Sulfite  (cytosol)
   Genes: WP_055472212.1

2. FmnRD dependent monooxygenase  methanesulfonate (FDMO_1)
   Methanesulfonate + O2 + Flavin mononucleotide reduced => Formaldehyde + FMN + H+ + H2O + Sulfite  (cytosol)
   Genes: WP_055472212.1

3. FMN dependent monooxygenase  butanesulfonate (FDMO2_1)
   O2 + Butanesulfonate + Flavin mononucleotide reduced => Butanal + FMN + H+ + H2O + Sulfite  (cytosol)
   Genes: WP_055472212.1

4. FMN dependent monooxygenase  hexanesulfonate (FDMO3_1)
   O2 + Flavin mononucleotide reduced + Hexanesulfonate => FMN + H+ + H2O + Sulfite + Hexanal  (cytosol)
   Genes: WP_055472212.1

5. FMN dependent monooxygenase  taurine (FDMO4_1)
   O2 + Taurine + Flavin mononucleotide reduced => FMN + H+ + H2O + Sulfite + Aminoacetaldehyde  (cytosol)
   Genes: WP_055472212.1

6. FMN dependent monooxygenase  sulfoacetate (FDMO5_1)
   O2 + Flavin mononucleotide reduced + Sulfoacetate => FMN + Glyoxylate + H+ + H2O + Sulfite  (cytosol)
   Genes: WP_055472212.1

7. FMN dependent monooxygenase  isethionate (FDMO6_1)
   O2 + Flavin mononucleotide reduced + Isethionate => FMN + Glycolaldehyde + H+ + H2O + Sulfite  (cytosol)
   Genes: WP_055472212.1